Metabolic network rhea_BRADU of Bradyrhizobium diazoefficiens (strain JCM 10833 / BCRC 13528 / IAM 13628 / NBRC 14792 / USDA 110): one group of reactions.

- H(+) (translocated) <=> H(+) [generic compartment 1]
- AH2 + NH4(+) + a 2-oxocarboxylate <=> A + a D-alpha-amino acid + H2O [generic compartment 1]. Genes: AAV28_RS07500
- (3R)-hydroxydecanoyl-[ACP] <=> (2E)-decenoyl-[ACP] + H2O [generic compartment 1]. Genes: fabA
- [protein-PII]-L-tyrosine + UMP <=> [protein-PII]-uridylyl-L-tyrosine + H2O [generic compartment 1]. Genes: AAV28_RS01415
- N(6),N(6),N(6)-trimethyl-L-lysyl-[protein] + 3 S-adenosyl-L-homocysteine <=> L-lysyl-[protein] + 3 S-adenosyl-L-methionine [generic compartment 1]. Genes: AAV28_RS29905
- C-terminal S-carboxamide-L-cysteinyl-[HypE protein] + ATP <=> C-terminal S-cyanate-L-cysteinyl-[HypE protein] + ADP + phosphate [generic compartment 1]. Genes: hypE
- NADH + 2 a quinone <=> NAD(+) + 2 a 1,4-benzosemiquinone [generic compartment 1]. Genes: AAV28_RS13360 or AAV28_RS22320
- UTP + GTP <=> 2 diphosphate + 3',3'-cGMP-UMP [generic compartment 1]. Genes: blr0072
- [protein]-peptidylproline (omega=0) <=> [protein]-peptidylproline (omega=180) [generic compartment 1]. Genes: tig

Group: reactions without an EC number
